Organism: Azospirillum doebereinerae. Proteins placed by automatic annotation (unreviewed entries).

Sub-pathway: CDP-diacylglycerol from sn-glycerol 3-phosphate
Step 3 of 3: phosphatidate cytidylyltransferase (EC 2.7.7.41). Genes: EJ913_20155 (A0A3S0V4L9)
  a 1,2-diacyl-sn-glycero-3-phosphate + CTP + H(+) = a CDP-1,2-diacyl-sn-glycerol + diphosphate [RHEA:16229]

Pathway: CDP-diacylglycerol biosynthesis (phospholipid metabolism) in Azospirillum doebereinerae.
